One carbon pool by folate - Ferrovum myxofaciens
KEGG pathway fmy00670
Organism: Ferrovum myxofaciens (Prokaryotes > Bacteria > Betaproteobacteria > Ferrovum)
The steps and any description are KEGG's general ones. This genome's genes are matched to them by orthology.
Class: Metabolism > Metabolism of cofactors and vitamins

C1-unit interconversion, prokaryotes (module M00140, partly present):
1) Tetrahydrofolate <=> 5,10-Methylenetetrahydrofolate. 5,10-Methylenetetrahydrofolate + Glycine + H2O <=> Tetrahydrofolate + L-Serine (R00945, EC 2.1.2.1). Catalysed by glycine hydroxymethyltransferase: HO273_03870.
2) 5,10-Methylenetetrahydrofolate <=> 5,10-Methenyltetrahydrofolate. 5,10-Methylenetetrahydrofolate + NADP+ <=> 5,10-Methenyltetrahydrofolate + NADPH (R01220, EC 1.5.1.5). Catalysed by methylenetetrahydrofolate/methylenetetrahydromethanopterin dehydrogenase (NADP+): HO273_02495.
3) 5,10-Methenyltetrahydrofolate <=> 10-Formyltetrahydrofolate. 5,10-Methenyltetrahydrofolate + H2O <=> 10-Formyltetrahydrofolate + H+ (R01655, EC 3.5.4.9). Catalysed by methenyltetrahydrofolate cyclohydrolase: HO273_02490.
4) 10-Formyltetrahydrofolate <=> Tetrahydrofolate. Reaction R00943. No gene is listed for this step.

Further reactions:
* 5-Methyltetrahydrofolate <=> Tetrahydrofolate. 5-Methyltetrahydrofolate + L-Homocysteine <=> Tetrahydrofolate + L-Methionine (R00946, EC 2.1.1.13). Catalysed by 5-methyltetrahydrofolate--homocysteine methyltransferase: metH (HO273_08100).
* 5,10-Methylenetetrahydrofolate <=> Dihydrofolate. dUMP + 5,10-Methylenetetrahydrofolate <=> Dihydrofolate + dTMP (R02101, EC 2.1.1.45). Catalysed by thymidylate synthase: HO273_02990.
* Dihydrofolate <=> Tetrahydrofolate. Tetrahydrofolate + NAD+ <=> Dihydrofolate + NADH + H+ (R00936, EC 1.5.1.3). Catalysed by dihydrofolate reductase: HO273_01110.
* Dihydrofolate <=> Tetrahydrofolate. Tetrahydrofolate + NADP+ <=> Dihydrofolate + NADPH + H+ (R00939, EC 1.5.1.3). Catalysed by dihydrofolate reductase: HO273_01110.
* 5,10-Methylenetetrahydrofolate => 5-Methyltetrahydrofolate. 5-Methyltetrahydrofolate + NAD+ <=> 5,10-Methylenetetrahydrofolate + NADH + H+ (R07168, EC 1.5.1.54). Catalysed by methylenetetrahydrofolate reductase (NADH): metF (HO273_09290).
* Folinic acid => 5,10-Methenyltetrahydrofolate. ATP + Folinic acid + H+ <=> ADP + Orthophosphate + 5,10-Methenyltetrahydrofolate (R02301, EC 6.3.3.2). Catalysed by 5-formyltetrahydrofolate cyclo-ligase: HO273_02510.
* 5,10-Methenyltetrahydrofolate => Tetrahydrofolate. 5'-Phosphoribosylglycinamide + 5,10-Methenyltetrahydrofolate + H2O <=> 5'-Phosphoribosyl-N-formylglycinamide + Tetrahydrofolate (R04326, EC 2.1.2.2). Catalysed by phosphoribosylglycinamide formyltransferase 1: HO273_03410.
* 10-Formyltetrahydrofolate => Tetrahydrofolate. L-Methionyl-tRNA + 10-Formyltetrahydrofolate <=> Tetrahydrofolate + N-Formylmethionyl-tRNA (R03940, EC 2.1.2.9). Catalysed by methionyl-tRNA formyltransferase: HO273_06790, HO273_08325, HO273_13020.
* 10-Formyltetrahydrofolate <=> Tetrahydrofolate. 10-Formyltetrahydrofolate + 5'-Phosphoribosylglycinamide <=> Tetrahydrofolate + 5'-Phosphoribosyl-N-formylglycinamide (R04325, EC 2.1.2.2). Catalysed by phosphoribosylglycinamide formyltransferase 1: HO273_03410.
* 10-Formyltetrahydrofolate <=> Tetrahydrofolate. 10-Formyltetrahydrofolate + 1-(5'-Phosphoribosyl)-5-amino-4-imidazolecarboxamide <=> Tetrahydrofolate + 1-(5'-Phosphoribosyl)-5-formamido-4-imidazolecarboxamide (R04560, EC 2.1.2.3). Catalysed by phosphoribosylaminoimidazolecarboxamide formyltransferase / IMP cyclohydrolase: purH (HO273_06570).
* Folate => Tetrahydrofolate. Tetrahydrofolate + 2 NAD+ <=> Folate + 2 NADH + 2 H+ (R00937, EC 1.5.1.3). Catalysed by dihydrofolate reductase: HO273_01110.
* Folate => Tetrahydrofolate. Tetrahydrofolate + 2 NADP+ <=> Folate + 2 NADPH + 2 H+ (R00940, EC 1.5.1.3). Catalysed by dihydrofolate reductase: HO273_01110.
* Folate <=> Dihydrofolate. Dihydrofolate + NAD+ <=> Folate + NADH + H+ (R02235, EC 1.5.1.3). Catalysed by dihydrofolate reductase: HO273_01110.
* Folate <=> Dihydrofolate. Dihydrofolate + NADP+ <=> Folate + NADPH + H+ (R02236, EC 1.5.1.3). Catalysed by dihydrofolate reductase: HO273_01110.

Modules complete in this genome:
* Tetrahydrofolate biosynthesis, GTP => THF (M00126)
